Organism: Phenylobacterium zucineum HLK1. Proteins placed by automatic annotation (unreviewed entries).

Sub-pathway: sirohydrochlorin from precorrin-2
Step 1 of 1: precorrin-2 dehydrogenase (EC 1.3.1.76). Genes: ysG (PHZ_c0287, B4RD97)
  precorrin-2 + NAD(+) = sirohydrochlorin + NADH + 2 H(+) [RHEA:15613]

Not placed at a step:
Other members. Genes: PHZ_c2044 (B4RE22), PHZ_c0972 (B4RHC6)

Pathway: siroheme biosynthesis (porphyrin-containing compound metabolism) in Phenylobacterium zucineum HLK1.
